Organism: Dioscorea dumetorum
Source: MapMan bin assignment (PLAZA 5.0)

Genes assigned to this bin (2):
- DDU324G0026
- DDU743G0246

MapMan bin: Multi-process regulation > TOR (Target Of Rapamycin) signalling > TORC complex > regulatory component RAPTOR
Identifier: 27.10.1.2
Parent bin: Multi-process regulation > TOR (Target Of Rapamycin) signalling > TORC complex
